Starch and sucrose metabolism in Mesorhizobium loti MAFF303099
Subsystem of AGORA2 Mesorhizobium loti MAFF303099, a genome-scale metabolic model of Mesorhizobium loti MAFF303099, version 2.01. It holds 12 reactions and 11 genes.
Reactions are grouped by the subsystem they have in other AGORA2 strains.

reaction | equation | compartment | EC | gene rule | PMID
FFSD: beta-fructofuranosidase | Water + Sucrose 6-phosphate -> D-Fructose + D-Glucose 6-phosphate | cytoplasm | 3.2.1.26 | - | -
TRE6PS: alpha,alpha-trehalose-phosphate synthase (UDP-forming) | D-Glucose 6-phosphate + UDPglucose -> proton + alpha,alpha-Trehalose 6-phosphate + UDP | cytoplasm | 2.4.1.15 | g.571.peg.6686 or g.571.peg.5805 | -
TRE6PP: trehalose-phosphatase | Water + alpha,alpha-Trehalose 6-phosphate -> hydrogenphosphate + Trehalose | cytoplasm | 3.1.3.12 | g.571.peg.5528 | -
MTI: maltose trehalose isomerase | Trehalose <-> Maltose | cytoplasm | 5.4.99.16 | g.571.peg.5359 | -
MALT: Alpha-Glucosidase | Water + Maltose -> 2 D-glucose | cytoplasm | 3.2.1.20 | g.571.peg.5009 | -
MALTATr: maltose O-acetyltransferase | Acetyl-CoA + Maltose <-> Acetyl-maltose + Coenzyme A | cytoplasm | 2.3.1.79 | g.571.peg.1035 or g.571.peg.815 | -
TREH: Alpha, Alpha-Trehalase | Water + Trehalose -> 2 D-glucose | cytoplasm | 3.2.1.28 | - | -
GLCS1: glycogen synthase (ADPGlc) | ADP alpha-D-glucoside(2-) -> ADP + Glycogen + proton | cytoplasm | 2.4.1.21 | g.571.peg.5844 | -
GLCP: glycogen phosphorylase | Glycogen + hydrogenphosphate -> D-Glucose 1-phosphate | cytoplasm | - | g.571.peg.5171 | -
G16BPSi: 3 phospho D glyceroyl phosphate alpha D glucose 1 phosphate 6 phosphotransferase | 3-Phospho-D-glyceroyl phosphate + D-Glucose 1-phosphate -> 3-Phospho-D-glycerate + Alpha-D-Glucose 1,6-bisphosphate | cytoplasm | - | g.571.peg.5250 | -
G1PPTi: D Glucose 1 phosphate D glucose 1 phosphate 6 phosphotransferase irreversible | 2 D-Glucose 1-phosphate + proton -> Alpha-D-Glucose 1,6-bisphosphate + D-glucose | cytoplasm | - | g.571.peg.7417 | -
MALT6PH: maltose-6-phosphate hydrolase | Water + Maltose 6-phosphate -> D-Glucose 6-phosphate + D-glucose | cytoplasm | 3.2.1.122 | - | -